MapMan bin: Cytoskeleton organisation > cytoskeleton-plasma membrane-cell wall interface
Species: Quercus lobata
Database: MapMan bin assignment (PLAZA 5.0)
Identifier: 20.6
Parent bin: Cytoskeleton organisation
Child terms with annotated genes: Cytoskeleton organisation > cytoskeleton-plasma membrane-cell wall interface > integrin-like protein (AT14a) (2); Cytoskeleton organisation > cytoskeleton-plasma membrane-cell wall interface > microtubule - plasma membrane linkage regulator (IQD13) (1)

Cytoskeleton organisation > cytoskeleton-plasma membrane-cell wall interface > integrin-like protein (AT14a) (2):
- LOC115967480 (UPF0496 protein At4g34320-like)
- LOC115994813 (UPF0496 protein At4g34320-like)

Cytoskeleton organisation > cytoskeleton-plasma membrane-cell wall interface > microtubule - plasma membrane linkage regulator (IQD13) (1):
IQD13
